A KEGG organism pathway
Organism: Microbacterium caowuchunii (Prokaryotes > Bacteria > Actinomycetota > Microbacterium)
Projected from a reference pathway through KEGG orthologs, so not all of it need apply to this organism.

Interactions and regulation (reference wiring, genes placed by orthology):
- ptsP activates F6J84_06485 [ptsH]/F6J84_11520 [ptsH] by phosphorylation.
- F6J84_06485 [ptsH]/F6J84_11520 [ptsH] activates F6J84_11515 [celA] and F6J84_11535 [cmtB]/F6J84_11530 [mtlA] by phosphorylation.
- F6J84_11535 [cmtB]/F6J84_11530 [mtlA] is linked to D-Mannitol 1-phosphate (relation type not given).
- F6J84_11515 [celA] is linked to N,N'-Diacetylchitobiose 6'-phosphate/6-Phospho-beta-D-glucosyl-(1,4)-D-glucose (relation type not given).
- F6J84_06485 [ptsH]/F6J84_11520 [ptsH] activates F6J84_06480 [fruA] by phosphorylation.
- F6J84_06475 [fruK] is linked to beta-D-Fructose 1,6-bisphosphate (relation type not given).
- Mannitol is linked to F6J84_11535 [cmtB]/F6J84_11530 [mtlA] (relation type not given).
- Cellobiose/Chitobiose is linked to F6J84_11515 [celA] (relation type not given).

Genes:
- ptsP (F6J84_11525): phosphoenolpyruvate--protein phosphotransferase [K08483; EC 2.7.3.9]
- F6J84_06485: HPr family phosphocarrier protein [K02784]
- F6J84_11520: HPr family phosphocarrier protein [K02784]
- F6J84_11535: PTS sugar transporter subunit IIA [K02798; EC 2.7.1.197]
- F6J84_11530: PTS mannitol transporter subunit IICB [K02800; EC 2.7.1.197]
- F6J84_11515: hypothetical protein [K02760; EC 2.7.1.196, 2.7.1.205]
- F6J84_06480: PTS lactose transporter subunit IIC [K02770; EC 2.7.1.202]
- F6J84_06475: 1-phosphofructokinase family hexose kinase [K00882; EC 2.7.1.56]

This pathway is Phosphotransferase system (PTS) - Microbacterium caowuchunii.
KEGG pathway mcaw02060
Class: Environmental Information Processing > Membrane transport
